Organism: Triticum turgidum
Source: MapMan bin assignment (PLAZA 5.0)

Genes assigned to this bin (4):
TRITD6Av1G052030 TRITD6Bv1G064180 TRITD7Av1G265060 TRITD7Bv1G216430

MapMan bin: Protein modification > phosphorylation > TKL protein kinase superfamily > receptor-like protein kinase (RLCK-X)
Identifier: 18.4.1.40
Parent bin: Protein modification > phosphorylation > TKL protein kinase superfamily
